Organism: Pantoea agglomerans. Proteins placed by automatic annotation (unreviewed entries).

Member: glycerol-3-phosphate dehydrogenase [NAD(P)(+)] (EC 1.1.1.94). Genes: gpsA_2 (NCTC9381_00216, A0A379A997)
  sn-glycerol 3-phosphate + NADP(+) = dihydroxyacetone phosphate + NADPH + H(+) [RHEA:11096]

Pathway: glycerophospholipid metabolism (membrane lipid metabolism) in Pantoea agglomerans.
